Organism: Amylolactobacillus amylophilus DSM 20533 = JCM 1125. Proteins placed by automatic annotation (unreviewed entries).

Sub-pathway: nicotinate D-ribonucleotide from nicotinate
Step 1 of 1: nicotinate phosphoribosyltransferase (EC 6.3.4.21). Genes: FD40_GL001185 (A0A0R1YRR9), LA20533_06115 (A0A1L6XEC4)
  5-phospho-alpha-D-ribose 1-diphosphate + nicotinate + ATP + H2O = nicotinate beta-D-ribonucleotide + ADP + phosphate + diphosphate [RHEA:36163]

Sub-pathway: deamido-NAD(+) from nicotinate D-ribonucleotide
Step 1 of 1: nicotinate-nucleotide adenylyltransferase (EC 2.7.7.18). Genes: nadD (FD40_GL001224, A0A0R1YGM4), nadD (LA20533_00985, A0A1L6XAH5)
  nicotinate beta-D-ribonucleotide + ATP + H(+) = deamido-NAD(+) + diphosphate [RHEA:22860]

Sub-pathway: NAD(+) from deamido-NAD(+) (ammonia route)
Step 1 of 1: NAD(+) synthase (EC 6.3.1.5). Genes: nadE (FD40_GL001184, A0A0R1YI18)
  deamido-NAD(+) + NH4(+) + ATP = AMP + diphosphate + NAD(+) + H(+) [RHEA:21188]

Not placed at a step:
Other members. Genes: nadE (LA20533_06120, A0A1L6XD06)

Pathway: NAD(+) biosynthesis (cofactor biosynthesis) in Amylolactobacillus amylophilus DSM 20533 = JCM 1125.
